Organism: Saccharothrix espanaensis DSM 44229. Proteins placed by automatic annotation (unreviewed entries).

Sub-pathway: GMP from XMP (L-Gln route)
Step 1 of 1: GMP synthase (glutamine-hydrolyzing) (EC 6.3.5.2). Genes: guaA (BN6_78470, K0K481)
  XMP + L-glutamine + ATP + H2O = GMP + L-glutamate + AMP + diphosphate + 2 H(+) [RHEA:11680]

Pathway: GMP biosynthesis (purine metabolism) in Saccharothrix espanaensis DSM 44229.
